ecModel (Yeast-Species-GEMs, ec_Zygosaccharomyces_rouxii_GEM): Cysteine and methionine metabolism
Organism: Zygosaccharomyces rouxii
67 reactions and 31 genes.

1. cysteine synthase (r_0312), EC 2.5.1.47, 2.5.1.49
   hydrogen sulfide + O-acetyl-L-serine → acetate + H+ + L-cysteine  (cytoplasm)
   Genes: C5E1M5_ZYGRC

2. cystathionine gamma-synthase (r_0311), EC 2.5.1.48
   L-cysteine + O-acetyl-L-homoserine → acetate + H+ + L-cystathionine  (cytoplasm)
   Genes: C5DRG8_ZYGRC

3. cystathionine b-lyase (r_0308), EC 4.4.1.8
   H2O + L-cystathionine → ammonium + L-homocysteine + pyruvate  (cytoplasm)
   Genes: ZYRO0G19184g

4. 5-methyltetrahydropteroyltriglutamate-homocysteine S-methyltransferase (r_0085), EC 2.1.1.14
   5-methyltetrahydropteroyltri-L-glutamic acid + L-homocysteine → L-methionine + tetrahydropteroyltri-L-glutamic acid  (cytoplasm)
   Genes: C5DQU3_ZYGRC

5. methionine adenosyltransferase (No1) (r_0726No1)
   ATP + H2O + L-methionine + 3.1458 prot_C5DZ08 → diphosphate + phosphate + S-adenosyl-L-methionine  (cytoplasm)
   Genes: C5DZ08_ZYGRC

6. adenosylmethionine decarboxylase (No1) (r_0145No1)
   H+ + S-adenosyl-L-methionine + 0.0001634 prot_C5DYG3 → CO2 + S-adenosylmethioninamine  (cytoplasm)
   Genes: C5DYG3_ZYGRC

7. spermidine synthase (r_1001), EC 2.5.1.16
   putrescine + S-adenosylmethioninamine → 5'-S-methyl-5'-thioadenosine + H+ + spermidine  (cytoplasm)
   Genes: C5DUF9_ZYGRC

8. 5'-methylthioadenosine phosphorylase (No1) (r_0075No1)
   5'-S-methyl-5'-thioadenosine + phosphate + 1.4854e-05 prot_C5DRQ6 → adenine + S-methyl-5-thio-alpha-D-ribose 1-phosphate  (cytoplasm)
   Genes: MEU1

9. spermine synthase (r_1002), EC 2.5.1.22
   S-adenosylmethioninamine + spermidine → 5'-S-methyl-5'-thioadenosine + H+ + spermine  (cytoplasm)
   Genes: C5DYM0_ZYGRC

10. methionine synthase (r_0727), EC 2.1.1.14
   5-methyltetrahydrofolate + L-homocysteine → H+ + L-methionine + THF  (cytoplasm)
   Genes: C5DQU3_ZYGRC

11. cystathionine beta-synthase (No1) (r_0309No1)
   L-homocysteine + L-serine + 1.292e-05 prot_C5DZT7 → H2O + L-cystathionine  (cytoplasm)
   Genes: C5DZT7_ZYGRC

12. cystathionine g-lyase (r_0310), EC 4.4.1.1
   H2O + L-cystathionine → 2-oxobutanoate + ammonium + L-cysteine  (cytoplasm)
   Genes: C5DVD2_ZYGRC

13. gamma-glutamylcysteine synthetase (r_0460), EC 6.3.2.2
   ATP + L-cysteine + L-glutamate → ADP + H+ + L-gamma-glutamyl-L-cysteine + phosphate  (cytoplasm)
   Genes: C5DX36_ZYGRC

14. glutathione synthetase (No1) (r_0485No1)
   ATP + L-gamma-glutamyl-L-cysteine + L-glycine + 2.1368e-05 prot_C5DVB6 → ADP + glutathione + H+ + phosphate  (cytoplasm)
   Genes: C5DVB6_ZYGRC

15. O-succinylhomoserine lyase (L-cysteine) (r_0815), EC 4.4.1.1
   L-cysteine + O-succinyl-L-homoserine → H+ + L-cystathionine + succinate  (cytoplasm)
   Genes: C5DRG8_ZYGRC or C5DVD2_ZYGRC

16. O-succinylhomoserine lyase (L-cysteine) (reversible) (r_0815_REV), EC 4.4.1.1
   H+ + L-cystathionine + succinate → L-cysteine + O-succinyl-L-homoserine  (cytoplasm)
   Genes: C5DRG8_ZYGRC or C5DVD2_ZYGRC

17. L-serine deaminase (r_0689), EC 4.3.1.17, 4.3.1.19
   L-serine → ammonium + pyruvate  (cytoplasm)
   Genes: C5DZ64_ZYGRC or ZYRO0F15774g

18. L-threonine deaminase (r_0692), EC 4.3.1.17, 4.3.1.19
   L-threonine → 2-oxobutanoate + ammonium  (cytoplasm)
   Genes: C5DZ64_ZYGRC or ZYRO0F15774g

19. 2-oxo-4-methyl-3-carboxypentanoate decarboxylation (No1) (r_0029No1)
   (2S)-2-isopropyl-3-oxosuccinate + H+ + 2.2474e-07 prot_C5E1Q1 → 4-methyl-2-oxopentanoate + CO2  (cytoplasm)
   Genes: C5E1Q1_ZYGRC

20. leucine transaminase (reversible) (No1) (r_0699_REVNo1)
   4-methyl-2-oxopentanoate + L-glutamate + 2.584e-07 prot_C5E1Q1 → 2-oxoglutarate + L-leucine  (cytoplasm)
   Genes: C5E1Q1_ZYGRC

21. phenylalanine transaminase (r_0851), EC 2.6.1.39, 2.6.1.57
   2-oxoglutarate + L-phenylalanine → keto-phenylpyruvate + L-glutamate  (cytoplasm)
   Genes: C5DT73_ZYGRC

22. phenylalanine transaminase (reversible) (r_0851_REV), EC 2.6.1.39, 2.6.1.57
   keto-phenylpyruvate + L-glutamate → 2-oxoglutarate + L-phenylalanine  (cytoplasm)
   Genes: C5DT73_ZYGRC

23. tryptophan transaminase (r_1056), EC 2.6.1.39, 2.6.1.57
   2-oxoglutarate + L-tryptophan → indole-3-pyruvate + L-glutamate  (cytoplasm)
   Genes: C5DT73_ZYGRC

24. 2-aminoadipate transaminase (r_0018), EC 2.6.1.39, 2.6.1.57, 2.6.1.7
   2-oxoadipic acid + L-glutamate → 2-oxoglutarate + L-2-aminoadipate  (cytoplasm)
   Genes: ZYRO0B11088g or C5DT73_ZYGRC or C5E1F8_ZYGRC

25. 2-aminoadipate transaminase (reversible) (r_0018_REV), EC 2.6.1.39, 2.6.1.57, 2.6.1.7
   2-oxoglutarate + L-2-aminoadipate → 2-oxoadipic acid + L-glutamate  (cytoplasm)
   Genes: ZYRO0B11088g or C5DT73_ZYGRC or C5E1F8_ZYGRC

26. tyrosine transaminase (r_1063), EC 2.6.1.39, 2.6.1.57
   3-(4-hydroxyphenyl)pyruvate + L-glutamate → 2-oxoglutarate + L-tyrosine  (cytoplasm)
   Genes: C5DT73_ZYGRC

27. tyrosine transaminase (reversible) (r_1063_REV), EC 2.6.1.39, 2.6.1.57
   2-oxoglutarate + L-tyrosine → 3-(4-hydroxyphenyl)pyruvate + L-glutamate  (cytoplasm)
   Genes: C5DT73_ZYGRC

28. aspartate transaminase (reversible) (arm) (arm_r_0216_REV)
   L-glutamate + oxaloacetate → pmet_r_0216_REV  (cytoplasm)
   Genes: C5DRL3_ZYGRC or C5DZC7_ZYGRC

29. aspartate transaminase (reversible) (No1) (r_0216_REVNo1)
   4.8393e-07 prot_C5DRL3 + pmet_r_0216_REV → 2-oxoglutarate + L-aspartate  (cytoplasm)
   Genes: C5DRL3_ZYGRC

30. aspartate transaminase (arm) (arm_r_0216)
   2-oxoglutarate + L-aspartate → pmet_r_0216  (cytoplasm)
   Genes: C5DRL3_ZYGRC or C5DZC7_ZYGRC

31. aspartate transaminase (No1) (r_0216No1)
   pmet_r_0216 + 8.6266e-07 prot_C5DRL3 → L-glutamate + oxaloacetate  (cytoplasm)
   Genes: C5DRL3_ZYGRC

32. isoleucine transaminase (reversible) (No1) (r_0663_REVNo1)
   (S)-3-methyl-2-oxopentanoate + L-glutamate + 2.584e-07 prot_C5E1Q1 → 2-oxoglutarate + L-isoleucine  (cytoplasm)
   Genes: C5E1Q1_ZYGRC

33. isoleucine transaminase (No1) (r_0663No1)
   2-oxoglutarate + L-isoleucine + 2.584e-07 prot_C5E1Q1 → (S)-3-methyl-2-oxopentanoate + L-glutamate  (cytoplasm)
   Genes: C5E1Q1_ZYGRC

34. valine transaminase (reversible) (No1) (r_1087_REVNo1)
   3-methyl-2-oxobutanoate + L-glutamate + 2.584e-07 prot_C5E1Q1 → 2-oxoglutarate + L-valine  (cytoplasm)
   Genes: C5E1Q1_ZYGRC

35. L-erythro-4-hydroxyglutamate:2-oxoglutarate aminotransferase (No1) (r_0681No1)
   2-oxoglutarate + erythro-4-hydroxy-L-glutamic acid + 8.6266e-07 prot_C5DRL3 → 4-hydroxy-2-oxoglutarate + L-glutamate  (cytoplasm)
   Genes: C5DRL3_ZYGRC

36. leucine transaminase (No1) (r_0699No1)
   2-oxoglutarate + L-leucine + 3.0933e-07 prot_C5E1Q1 → 4-methyl-2-oxopentanoate + L-glutamate  (cytoplasm)
   Genes: C5E1Q1_ZYGRC

37. valine transaminase (No1) (r_1087No1)
   2-oxoglutarate + L-valine + 2.2474e-07 prot_C5E1Q1 → 3-methyl-2-oxobutanoate + L-glutamate  (cytoplasm)
   Genes: C5E1Q1_ZYGRC

38. malate dehydrogenase, cytoplasmic (reversible) (No1) (r_0714_REVNo1)
   H+ + NADH + oxaloacetate + 6.101e-08 prot_C5DSS7 → (S)-malate + NAD  (cytoplasm)
   Genes: C5DSS7_ZYGRC

39. malate dehydrogenase, cytoplasmic (No1) (r_0714No1)
   (S)-malate + NAD + 1.5432e-05 prot_C5DSS7 → H+ + NADH + oxaloacetate  (cytoplasm)
   Genes: C5DSS7_ZYGRC

40. aspartate transaminase (No2) (r_0216No2)
   pmet_r_0216 + 8.6266e-07 prot_C5DZC7 → L-glutamate + oxaloacetate  (cytoplasm)
   Genes: C5DZC7_ZYGRC

41. aspartate kinase (No1) (r_0215No1)
   ATP + L-aspartate + 1.2237e-06 prot_C5DWQ0 → 4-phospho-L-aspartate + ADP  (cytoplasm)
   Genes: C5DWQ0_ZYGRC

42. aspartate-semialdehyde dehydrogenase (r_0219), EC 1.2.1.11
   4-phospho-L-aspartate + H+ + NADPH → L-aspartate 4-semialdehyde + NADP(+) + phosphate  (cytoplasm)
   Genes: C5DYK4_ZYGRC

43. homoserine dehydrogenase (NADH) (r_0546), EC 1.1.1.3
   H+ + L-aspartate 4-semialdehyde + NADH → L-homoserine + NAD  (cytoplasm)
   Genes: C5DRI8_ZYGRC

44. homoserine O-trans-acetylase (r_0549), EC 2.3.1.31
   acetyl-CoA + L-homoserine → CoA + O-acetyl-L-homoserine  (cytoplasm)
   Genes: C5DYZ8_ZYGRC

45. O-acetylhomoserine (thiol)-lyase (r_0812), EC 2.5.1.47, 2.5.1.49
   methanethiol + O-acetyl-L-homoserine → acetate + H+ + L-methionine  (cytoplasm)
   Genes: C5E1M5_ZYGRC

46. O-acetylhomoserine (thiol)-lyase (r_0813), EC 2.5.1.47, 2.5.1.49
   hydrogen sulfide + O-acetyl-L-homoserine → acetate + H+ + L-homocysteine  (cytoplasm)
   Genes: C5E1M5_ZYGRC

47. homoserine dehydrogenase (NADP) (r_0547), EC 1.1.1.3
   H+ + L-aspartate 4-semialdehyde + NADPH → L-homoserine + NADP(+)  (cytoplasm)
   Genes: C5DRI8_ZYGRC

48. aspartate transaminase (reversible) (No2) (r_0216_REVNo2)
   4.8393e-07 prot_C5DZC7 + pmet_r_0216_REV → 2-oxoglutarate + L-aspartate  (cytoplasm)
   Genes: C5DZC7_ZYGRC

49. 2-oxo-4-methyl-3-carboxypentanoate decarboxylation (No1) (r_0030No1)
   (2S)-2-isopropyl-3-oxosuccinate [mitochondrion] + H+ [mitochondrion] + 2.2474e-07 prot_C5E1Q1 [cytoplasm] → 4-methyl-2-oxopentanoate [mitochondrion] + CO2 [mitochondrion]
   Genes: C5E1Q1_ZYGRC

50. leucine transaminase (reversible) (No1) (r_0700_REVNo1)
   4-methyl-2-oxopentanoate [mitochondrion] + L-glutamate [mitochondrion] + 2.584e-07 prot_C5E1Q1 [cytoplasm] → 2-oxoglutarate [mitochondrion] + L-leucine [mitochondrion]
   Genes: C5E1Q1_ZYGRC

51. isoleucine transaminase (No1) (r_0664No1)
   2-oxoglutarate [mitochondrion] + L-isoleucine [mitochondrion] + 2.584e-07 prot_C5E1Q1 [cytoplasm] → (S)-3-methyl-2-oxopentanoate [mitochondrion] + L-glutamate [mitochondrion]
   Genes: C5E1Q1_ZYGRC

52. isoleucine transaminase (reversible) (No1) (r_0664_REVNo1)
   (S)-3-methyl-2-oxopentanoate [mitochondrion] + L-glutamate [mitochondrion] + 2.584e-07 prot_C5E1Q1 [cytoplasm] → 2-oxoglutarate [mitochondrion] + L-isoleucine [mitochondrion]
   Genes: C5E1Q1_ZYGRC

53. L-erythro-4-hydroxyglutamate:2-oxoglutarate aminotransferase (No1) (r_0682No1)
   2-oxoglutarate [mitochondrion] + erythro-4-hydroxy-L-glutamic acid [mitochondrion] + 8.6266e-07 prot_C5DZC7 [cytoplasm] → 4-hydroxy-2-oxoglutarate [mitochondrion] + L-glutamate [mitochondrion]
   Genes: C5DZC7_ZYGRC

54. aspartate transaminase (No1) (r_0217No1)
   L-glutamate [mitochondrion] + oxaloacetate [mitochondrion] + 4.8393e-07 prot_C5DZC7 [cytoplasm] → 2-oxoglutarate [mitochondrion] + L-aspartate [mitochondrion]
   Genes: C5DZC7_ZYGRC

55. leucine transaminase (No1) (r_0700No1)
   2-oxoglutarate [mitochondrion] + L-leucine [mitochondrion] + 3.0933e-07 prot_C5E1Q1 [cytoplasm] → 4-methyl-2-oxopentanoate [mitochondrion] + L-glutamate [mitochondrion]
   Genes: C5E1Q1_ZYGRC

56. valine transaminase, mitochondiral (reversible) (No1) (r_1088_REVNo1)
   3-methyl-2-oxobutanoate [mitochondrion] + L-glutamate [mitochondrion] + 2.584e-07 prot_C5E1Q1 [cytoplasm] → 2-oxoglutarate [mitochondrion] + L-valine [mitochondrion]
   Genes: C5E1Q1_ZYGRC

57. valine transaminase, mitochondiral (No1) (r_1088No1)
   2-oxoglutarate [mitochondrion] + L-valine [mitochondrion] + 2.2474e-07 prot_C5E1Q1 [cytoplasm] → 3-methyl-2-oxobutanoate [mitochondrion] + L-glutamate [mitochondrion]
   Genes: C5E1Q1_ZYGRC

58. adenosylhomocysteinase (No1) (r_0144No1)
   H2O + S-adenosyl-L-homocysteine + 0.00035162 prot_C5E4V4 → adenosine + L-homocysteine  (cytoplasm)
   Genes: C5E4V4_ZYGRC

59. purine-nucleoside phosphorylase (No1) (r_0943No1)
   nicotinamide ribose + phosphate + 4.9603e-06 prot_C5DRQ6 + 4.9603e-06 prot_C5DW38 + 4.9603e-06 prot_C5DYA3 → alpha-D-ribose 1-phosphate(2-) + H+ + nicotinamide  (cytoplasm)
   Genes: C5DW38_ZYGRC and MEU1 and C5DYA3_ZYGRC

60. malate dehydrogenase, peroxisomal (r_0715), EC 1.1.1.37
   (S)-malate + NAD → H+ + NADH + oxaloacetate  (peroxisome)
   Genes: C5DQ43_ZYGRC

61. malate dehydrogenase, peroxisomal (reversible) (r_0715_REV), EC 1.1.1.37
   H+ + NADH + oxaloacetate → (S)-malate + NAD  (peroxisome)
   Genes: C5DQ43_ZYGRC

62. aspartate transaminase (reversible) (No1) (r_0218_REVNo1)
   L-glutamate [peroxisome] + oxaloacetate [peroxisome] + 4.8393e-07 prot_C5DRL3 [cytoplasm] → 2-oxoglutarate [peroxisome] + L-aspartate [peroxisome]
   Genes: C5DRL3_ZYGRC

63. aspartate transaminase (No1) (r_0218No1)
   2-oxoglutarate [peroxisome] + L-aspartate [peroxisome] + 8.6266e-07 prot_C5DRL3 [cytoplasm] → L-glutamate [peroxisome] + oxaloacetate [peroxisome]
   Genes: C5DRL3_ZYGRC

64. tyrosine transaminase (No1) (r_1065No1)
   3-(4-hydroxyphenyl)pyruvate [peroxisome] + L-glutamate [peroxisome] + 1.9841e-05 prot_C5DRL3 [cytoplasm] → 2-oxoglutarate [peroxisome] + L-tyrosine [peroxisome]
   Genes: C5DRL3_ZYGRC

65. L-erythro-4-hydroxyglutamate:2-oxoglutarate aminotransferase (No1) (r_0683No1)
   2-oxoglutarate [peroxisome] + erythro-4-hydroxy-L-glutamic acid [peroxisome] + 8.6266e-07 prot_C5DRL3 [cytoplasm] → 4-hydroxy-2-oxoglutarate [peroxisome] + L-glutamate [peroxisome]
   Genes: C5DRL3_ZYGRC

66. malate dehydrogenase (No1) (r_0713No1)
   (S)-malate [mitochondrion] + NAD [mitochondrion] + 1.5432e-05 prot_C5E3W9 [cytoplasm] → H+ [mitochondrion] + NADH [mitochondrion] + oxaloacetate [mitochondrion]
   Genes: C5E3W9_ZYGRC

67. malate dehydrogenase (reversible) (No1) (r_0713_REVNo1)
   H+ [mitochondrion] + NADH [mitochondrion] + oxaloacetate [mitochondrion] + 6.101e-08 prot_C5E3W9 [cytoplasm] → (S)-malate [mitochondrion] + NAD [mitochondrion]
   Genes: C5E3W9_ZYGRC